Cell wall organisation > pectin
Brassica rapa, MapMan bin assignment (PLAZA 5.0)

Identifier: 21.3
Parent bin: Cell wall organisation
Child terms with annotated genes: Cell wall organisation > pectin > homogalacturonan (120); Cell wall organisation > pectin > rhamnogalacturonan I (79); Cell wall organisation > pectin > rhamnogalacturonan II (14); Cell wall organisation > pectin > xylogalacturonan (10); Cell wall organisation > pectin > modification and degradation (82)

Cell wall organisation > pectin > homogalacturonan (120):
BraA06t27373Z, BraA06t25751Z, BraA03t13154Z, BraA06t26649Z, BraA08t33551Z, BraA05t22090Z, BraA01t02911Z, BraA04t15846Z, BraA01t02369Z, BraA01t03979Z, BraA09t36525Z, BraA09t35831Z, BraSC79t46689Z, BraA01t04412Z, BraA03t12597Z, BraA10t45161Z, BraA02t08139Z, BraA09t36185Z, BraA02t06294Z, BraA05t20677Z, BraA05t19339Z, BraA02t05001Z, BraA09t35728Z, BraSC267t45946Z, BraA05t19871Z,
BraA09t36571Z, BraA04t17265Z, BraA03t11714Z, BraA03t11903Z, BraA03t09677Z, BraA03t09767Z, BraA09t35832Z, BraA01t02509Z, BraA10t43377Z, BraA09t39648Z, BraA05t20678Z, BraA01t04227Z, BraA10t43015Z, BraA03t10904Z, BraA06t26929Z, BraA09t37488Z, BraA03t13022Z, BraA04t18833Z, BraA02t05529Z, BraA03t15229Z, BraA09t41197Z, BraA10t42673Z, BraA06t26630Z, BraA09t35830Z, BraA04t15961Z,
BraA04t18415Z, BraA05t22953Z, BraA10t44074Z, BraA05t21032Z, BraA01t02891Z, BraA05t22952Z, BraA09t42078Z, BraA06t25109Z, BraA01t02399Z, BraA09t40722Z, BraA01t04484Z, BraA05t19035Z, BraA08t33208Z, BraA03t12670Z, BraA03t12171Z, BraA01t03766Z, BraA01t03980Z, BraA03t11904Z, BraA06t26197Z, BraA09t41788Z, BraA06t24889Z, BraA01t03982Z, BraA06t25346Z, BraA10t44820Z, BraA02t04918Z,
BraA02t08632Z, BraA01t04226Z, BraA01t03232Z, BraA06t26079Z, BraA05t19492Z, BraA10t44964Z, BraA07t30236Z, BraA08t35265Z, BraA03t13856Z, BraA06t23309Z, BraA10t42423Z, BraA10t43016Z, BraA05t22322Z, BraA03t11796Z, BraA03t13023Z, BraA02t06024Z, BraA03t09571Z, BraA06t24931Z, BraA04t18933Z, BraA02t06175Z, BraA01t00478Z, BraA02t05598Z, BraA02t05567Z, BraA09t37486Z, BraA05t22851Z,
BraA05t19710Z, BraA09t40836Z, BraA03t13482Z, BraA08t35653Z, BraA02t04917Z, BraA03t12375Z, BraA01t01406Z, BraA03t09570Z, BraA02t08776Z, BraA01t03769Z, BraA03t12834Z, BraA03t11384Z, BraA09t40582Z, BraA08t33723Z, BraA04t15791Z, BraA04t18706Z, BraA05t22951Z, BraA09t36034Z, BraA05t19080Z, BraA10t43172Z

Cell wall organisation > pectin > rhamnogalacturonan I (79):
- BraA09t39295Z
- BraA07t29343Z
- BraA03t12456Z
- BraA02t09263Z
- BraA06t27763Z
- BraA03t13729Z
- BraA07t29608Z
- BraA01t04022Z
- BraA06t27574Z
- BraA10t44823Z
- BraA03t11139Z
- BraA08t34524Z
- BraA05t22914Z
- BraA01t04225Z
- BraA05t20005Z
- BraA03t10056Z
- BraA07t28206Z
- BraA09t36116Z
- BraA06t26752Z
- BraA03t10621Z
- BraA03t12628Z
- BraA07t31850Z
- BraA01t03815Z
- BraA10t44753Z
- BraA05t23148Z
- BraA08t32628Z
- BraA05t20139Z
- BraA08t32236Z
- BraA01t00233Z
- BraA01t01134Z
- BraA03t11851Z
- BraA10t42956Z
- BraA08t35136Z
- BraA10t45177Z
- BraA05t21841Z
- BraA03t15486Z
- BraA07t28965Z
- BraA07t30194Z
- BraA08t33454Z
- BraA03t14721Z
- BraA04t18034Z
- BraA07t30639Z
- BraA07t31002Z
- BraA09t38028Z
- BraA10t44116Z
- BraA05t22374Z
- BraA02t07045Z
- BraA09t37150Z
- BraA05t21383Z
- BraA07t28295Z
- BraA06t25991Z
- BraA08t34898Z
- BraA07t28231Z
- BraA01t00340Z
- BraA07t29342Z
- BraA07t30290Z
- BraA10t42412Z
- BraA09t36520Z
- BraSC141t45615Z
- BraA04t16368Z
- BraA02t08786Z
- BraA10t44008Z
- BraA07t30104Z
- BraA01t01697Z
- BraA06t24717Z
- BraA10t44396Z
- BraA03t11197Z
- BraA07t30074Z
- BraA03t12835Z
- BraA07t31652Z
- BraA10t45157Z
- BraA06t26071Z
- BraA02t09223Z
- BraA03t15400Z
- BraA07t28928Z
- BraA04t18100Z
- BraA06t23353Z
- BraA02t05959Z
- BraA06t23659Z

Cell wall organisation > pectin > rhamnogalacturonan II (14):
- BraA03t12320Z
- BraA04t16226Z
- BraA09t35802Z
- BraA07t29902Z
- BraA07t30356Z
- BraA03t12366Z
- BraA02t07287Z
- BraA08t33098Z
- BraA01t03031Z
- BraA01t03030Z
- BraA03t12317Z
- BraA03t15670Z
- BraA05t20769Z
- BraA08t32239Z

Cell wall organisation > pectin > xylogalacturonan (10):
BraA01t04371Z, BraA02t05068Z, BraA03t09518Z, BraA03t10308Z, BraA06t26526Z, BraA08t32997Z, BraA09t41179Z, BraA10t44043Z, BraA10t44714Z, BraA10t45271Z

Cell wall organisation > pectin > modification and degradation (82):
- BraA06t26614Z
- BraA06t23574Z
- BraA01t04298Z
- BraA06t24224Z
- BraA04t18529Z
- BraA09t37389Z
- BraSC294t45958Z
- BraA03t12734Z
- BraA08t33423Z
- BraA02t06195Z
- BraA07t28201Z
- BraA02t06511Z
- BraA08t35579Z
- BraA02t08546Z
- BraA02t06017Z
- BraA05t19252Z
- BraA08t33537Z
- BraA01t01286Z
- BraA09t42104Z
- BraA06t27107Z
- BraA09t37507Z
- BraA06t24141Z
- BraA03t10015Z
- BraA10t44465Z
- BraA02t08762Z
- BraA07t28859Z
- BraA06t27043Z
- BraA03t11657Z
- BraA10t45231Z
- BraA10t44437Z
- BraA10t44843Z
- BraA09t40246Z
- BraA01t01127Z
- BraA09t36215Z
- BraA07t29910Z
- BraA07t30864Z
- BraA02t07933Z
- BraA01t01126Z
- BraA04t16579Z
- BraA03t14302Z
- BraA07t29829Z
- BraA01t04651Z
- BraA08t32683Z
- BraA03t11120Z
- BraA08t34087Z
- BraA01t01080Z
- BraA04t16538Z
- BraA08t35361Z
- BraA09t37999Z
- BraA07t28628Z
- BraA03t12011Z
- BraA08t33424Z
- BraA03t12767Z
- BraA02t08330Z
- BraA09t36467Z
- BraA05t22737Z
- BraA06t27238Z
- BraA01t01081Z
- BraA03t09536Z
- BraA06t24140Z
- BraA09t36105Z
- BraA07t30008Z
- BraA06t26395Z
- BraA08t33448Z
- BraA04t15793Z
- BraA09t41580Z
- BraA09t40489Z
- BraA08t35118Z
- BraA04t18641Z
- BraA09t40828Z
- BraA03t12429Z
- BraA03t14043Z
- BraA10t42584Z
- BraA05t19091Z
- BraA03t11495Z
- BraA05t22933Z
- BraA07t31878Z
- BraA09t40082Z
- BraA07t28550Z
- BraA02t09030Z
- BraA02t05260Z
- BraA06t25942Z
